Glycerophospholipid metabolism in Planktothrix rubescens CCAP 1459/22

Class: Membrane lipid metabolism. Proteins placed by automatic annotation (unreviewed entries).

Member: glycerol-3-phosphate dehydrogenase [NAD(P)(+)] (EC 1.1.1.94); glycerol-3-phosphate dehydrogenase (NAD(+)) (EC 1.1.1.8). Genes: gpsA (PLAN_30502, A0A6J7ZHD0)
  sn-glycerol 3-phosphate + NAD(+) = dihydroxyacetone phosphate + NADH + H(+) [RHEA:11092]
  sn-glycerol 3-phosphate + NADP(+) = dihydroxyacetone phosphate + NADPH + H(+) [RHEA:11096]
